Organism: Solanum lycopersicum
Source: MapMan bin assignment (MapMan store resource 539)

Genes assigned to this bin (5):
LOC101257069, LOC101264465, Solyc05g009070, Solyc07g024010, Solyc07g024020

MapMan bin: Protein modification > phosphorylation > protein serine/threonine phosphatase superfamily > PPM/PP2C Mn/Mg-dependent phosphatase families > clade H phosphatase
Identifier: 18.4.25.2.8
Parent bin: Protein modification > phosphorylation > protein serine/threonine phosphatase superfamily > PPM/PP2C Mn/Mg-dependent phosphatase families
